Archaeal ribosomal proteins in Adhaeretor mobilis HG15A2

Genome GCF_007741515.1 (Planctomycetota); 1 of 33 orthologous groups present.

- RPS27A, Ribosomal protein S27E (COG2051): HG15A2_RS13090 (WP_145060664.1, 737 aa)
Not found in this genome: Rpl7Ae (COG1358), RPP1A (COG2058), RPL13 (COG4352), RPL14A (COG2163), RPL15A (COG1632), RPL18A (COG1727), RPL19A (COG2147), RPL20A (COG2157), RPL21A (COG2139), RPL24A (COG2075), RPL30E (COG1911), RPL31A (COG2097), Rpl32e (COG1717), RPL34A (COG2174), Rpl35A (COG2451), RPL43A (COG1997), RPL37A (COG2126), RPL39 (COG2167), RPL40A (COG1552), RPL42A (COG1631), RPS3A (COG1890), RPS4A (COG1471), RPS6A (COG2125), RPS8A (COG2007), RPS17A (COG1383), RPS19A (COG2238), RPS24A (COG2004), RPS25 (COG4901), RPS26B (COG4830), RPS27ae (COG1998), RPS28A (COG2053), RPS30 (COG4919)
